Organism: Tenacibaculum adriaticum. Proteins placed by automatic annotation (unreviewed entries).

Sub-pathway: 5-aminolevulinate from L-glutamyl-tRNA(Glu)
Step 1 of 2: glutamyl-tRNA reductase (EC 1.2.1.70). Genes: hemA (C7447_10530, A0A5S5DM55)
  (S)-4-amino-5-oxopentanoate + tRNA(Glu) + NADP(+) = L-glutamyl-tRNA(Glu) + NADPH + H(+) [RHEA:12344]
Step 2 of 2: glutamate-1-semialdehyde 2,1-aminomutase (EC 5.4.3.8). Genes: hemL (C7447_10533, A0A5S5DM57)
  (S)-4-amino-5-oxopentanoate = 5-aminolevulinate [RHEA:14265]

Sub-pathway: coproporphyrinogen-III from 5-aminolevulinate
Step 1 of 4: porphobilinogen synthase (EC 4.2.1.24). Genes: C7447_10532 (A0A5S5DQS8)
  2 5-aminolevulinate = porphobilinogen + 2 H2O + H(+) [RHEA:24064]
Step 4 of 4: uroporphyrinogen decarboxylase (EC 4.1.1.37). Genes: hemE (C7447_10534, A0A5S5DMD9)
  uroporphyrinogen III + 4 H(+) = coproporphyrinogen III + 4 CO2 [RHEA:19865]

Sub-pathway: protoporphyrinogen-IX from coproporphyrinogen-III (AdoMet route)
Step 1 of 1: coproporphyrinogen dehydrogenase (EC 1.3.98.3). Genes: C7447_10474 (A0A5S5DRW7)
  coproporphyrinogen III + 2 S-adenosyl-L-methionine = protoporphyrinogen IX + 2 5'-deoxyadenosine + 2 L-methionine + 2 CO2 [RHEA:15425]

Sub-pathway: protoporphyrin-IX from protoporphyrinogen-IX
Step 1 of 1. Genes: C7447_10526 (A0A5S5DM54)
  protoporphyrinogen IX + 3 A = protoporphyrin IX + 3 AH2 [RHEA:62000]

Pathway: protoporphyrin-IX biosynthesis (porphyrin-containing compound metabolism) in Tenacibaculum adriaticum.
